AGORA2 Corynebacterium provencense DSM 101074: Tyrosine metabolism
Organism: Corynebacterium provencense DSM 101074
6 reactions and 8 genes.

- 4-fumarylacetoacetate(2-) + Water → Acetoacetate + Fumarate + proton in the cytosol. Fumarylacetoacetase (EC 3.7.1.2), encoded by BN3906_RS07980.
- L-Arogenate + Nicotinamide adenine dinucleotide ⇌ Carbon dioxide + Nicotinamide adenine dinucleotide - reduced + L-tyrosine in the cytosol. Arogenate dehydrogenase (NAD+) (EC 1.3.1.43), encoded by BN3906_RS10920.
- L-Arogenate + Nicotinamide adenine dinucleotide phosphate ⇌ Carbon dioxide + Nicotinamide adenine dinucleotide phosphate - reduced + L-tyrosine in the cytosol. Arogenate dehydrogenase (NADP+) (EC 1.3.1.78), encoded by BN3906_RS10920.
- 2-Oxoglutarate + L-tyrosine ⇌ 3-(4-hydroxyphenyl)pyruvate + L-glutamate in the cytosol. Tyrosine Transaminase (EC 2.6.1.1, 2.6.1.5, 2.6.1.57, 2.6.1.9), encoded by (BN3906_RS13280 or BN3906_RS09440) or (BN3906_RS12265 and BN3906_RS11030).
- Oxidized ferredoxin + Water + methylammonium → formaldehyde + Reduced ferredoxin + Ammonium in the cytosol. Methylamine:(acceptor) oxidoreductase (deaminating), encoded by BN3906_RS08190.
- Nicotinamide adenine dinucleotide + Prephenate → 3-(4-hydroxyphenyl)pyruvate + Carbon dioxide + Nicotinamide adenine dinucleotide - reduced in the cytosol. prephenate dehydrogenase (EC 1.3.1.12), encoded by BN3906_RS02445.

Genes: BN3906_RS07980, BN3906_RS10920, BN3906_RS08190, BN3906_RS02445, BN3906_RS13280, BN3906_RS09440, BN3906_RS12265, BN3906_RS11030